Riboflavin biosynthesis in Draconibacterium sediminis

Class: Cofactor biosynthesis. Proteins placed by automatic annotation (unreviewed entries).

Sub-pathway: 2-hydroxy-3-oxobutyl phosphate from D-ribulose 5-phosphate
Step 1 of 1: 3,4-dihydroxy-2-butanone-4-phosphate synthase (EC 4.1.99.12). Genes: ribB (LH29_08265, A0A0D8JEM8)
  D-ribulose 5-phosphate = (2S)-2-hydroxy-3-oxobutyl phosphate + formate + H(+) [RHEA:18457]
Step 1 of 1: 3,4-dihydroxy-2-butanone-4-phosphate synthase (EC 4.1.99.12); GTP cyclohydrolase II (EC 3.5.4.25). Genes: ribBA (LH29_22460, A0A0D8J508)
  D-ribulose 5-phosphate = (2S)-2-hydroxy-3-oxobutyl phosphate + formate + H(+) [RHEA:18457]
  GTP + 4 H2O = 2,5-diamino-6-hydroxy-4-(5-phosphoribosylamino)-pyrimidine + formate + 2 phosphate + 3 H(+) [RHEA:23704]

Sub-pathway: 5-amino-6-(D-ribitylamino)uracil from GTP
Step 2 of 4: diaminohydroxyphosphoribosylaminopyrimidine deaminase (EC 3.5.4.26); 5-amino-6-(5-phosphoribosylamino)uracil reductase (EC 1.1.1.193). Genes: LH29_22905 (A0A0D8J4H6)
  2,5-diamino-6-hydroxy-4-(5-phosphoribosylamino)-pyrimidine + H2O + H(+) = 5-amino-6-(5-phospho-D-ribosylamino)uracil + NH4(+) [RHEA:21868]
  5-amino-6-(5-phospho-D-ribitylamino)uracil + NADP(+) = 5-amino-6-(5-phospho-D-ribosylamino)uracil + NADPH + H(+) [RHEA:17845]

Sub-pathway: riboflavin from 2-hydroxy-3-oxobutyl phosphate and 5-amino-6-(D-ribitylamino)uracil
Step 1 of 2: 6,7-dimethyl-8-ribityllumazine synthase (EC 2.5.1.78). Genes: ribH (LH29_21080, A0A0D8J5X0)
  (2S)-2-hydroxy-3-oxobutyl phosphate + 5-amino-6-(D-ribitylamino)uracil = 6,7-dimethyl-8-(1-D-ribityl)lumazine + phosphate + 2 H2O + H(+) [RHEA:26152]
